indole-3-acetate biosynthesis II in Undaria pinnatifida
Subsystem of 16bestgem Undaria pinnatifida, a genome-scale metabolic model of Undaria pinnatifida. It holds 4 reactions and 18 genes.

1. L-Tryptophan decarboxy-lyase
   L-tryptophan + H+ => tryptamine + CO2  (cytosol)
   Genes: (UNPIN0448CG0110) or (UNPIN0597CG0070) or (UNPIN0501CG0090) or (UNPIN0501CG0100 and UNPIN0501CG0090 and UNPIN0501CG0070) or (UNPIN0501CG0090 and UNPIN0501CG0070) or (UNPIN0045CG0280) or (UNPIN0448CG0120 and UNPIN1456CG0010 and UNPIN0448CG0140 and UNPIN0448CG0110 and UNPIN1974CG0010) or (UNPIN0501CG0070) or (UNPIN1974CG0010 and UNPIN0448CG0120 and UNPIN1456CG0010 and UNPIN0448CG0140)

2. nitrilase
   (indol-3-yl)acetonitrile + 2 H2O => (indol-3-yl)acetate + ammonium  (cytosol)
   Genes: (UNPIN0060CG0300) or (UNPIN1210CG0020) or (UNPIN0060CG0310)

3. L-Tryptophan:2-oxoglutarate aminotransferase
   L-tryptophan + 2-oxoglutarate <=> (indol-3-yl)pyruvate + L-glutamate  (cytosol)
   Genes: (UNPIN0046CG0300) or (UNPIN0105CG0060) or (UNPIN0003CG0690) or (UNPIN0071CG0270)

4. indole-3-pyruvate monooxygenase
   dioxygen + H+ + (indol-3-yl)pyruvate + NADPH => (indol-3-yl)acetate + CO2 + NADP+ + H2O  (cytosol)
   Genes: UNPIN0158CG0020

Genes: UNPIN0448CG0110, UNPIN0597CG0070, UNPIN0501CG0090, UNPIN0501CG0100, UNPIN0501CG0070, UNPIN0045CG0280, UNPIN0448CG0120, UNPIN1456CG0010, UNPIN0448CG0140, UNPIN1974CG0010, UNPIN0060CG0300, UNPIN1210CG0020, UNPIN0060CG0310, UNPIN0158CG0020, UNPIN0046CG0300, UNPIN0105CG0060, UNPIN0003CG0690, UNPIN0071CG0270